Interleukin-35 Signalling

Organism: Bos taurus
Source: Reactome R-BTA-8984722; GO: interleukin-35-mediated signaling pathway (GO:0070757)

Inferred computationally, by protein orthology, from the curated human pathway; names of forms and residue numbers follow that pathway's proteins.

Evidence (PubMed): 26279360

Part of: Interleukin-12 family signaling

Steps in order:

Step 1. EBI3:CANX binds IL12A
Inputs: CANX:EBI3 + IL12A
Outputs: CANX:EBI3:IL12A
Takes place in: endoplasmic reticulum lumen
Where:
  CANX:EBI3 = complex of EBI3, CANX
  CANX:EBI3:IL12A = complex of CANX:EBI3, IL12A
Evidence (PubMed): 9342359, 22487722, 18033300
Follows, from another pathway: CANX binds EBI3 (in Interleukin-27 signaling)
Followed by: step 2

Step 2. CANX dissociates from IL12A:EBI3
Inputs: CANX:EBI3:IL12A
Outputs: IL12A:EBI3 + CANX
Takes place in: endoplasmic reticulum lumen
Where:
  IL12A:EBI3 = complex of IL12A, EBI3
Evidence (PubMed): 9342359, 12121660
Followed by: step 3

Step 3. IL12A:EBI3(IL35) are secreted to the extracellular medium
Inputs: IL12A:EBI3 [endoplasmic reticulum lumen]
Outputs: IL35 [extracellular region]
Where:
  IL35 = complex of IL12A, EBI3
Evidence (PubMed): 26279360, 9342359, 24743305, 26141420, 18033300, 17874423, 8551575
Followed by: step 10, step 15, step 20, step 4

Step 4. IL35 binds IL-12RB2:IL6ST receptor
Inputs: IL12RB2:JAK2 [plasma membrane] + IL35 [extracellular region] + IL6ST:JAK1, JAK2, (TYK2) [plasma membrane]
Outputs: IL35:IL6ST:JAK1:IL12RB2:JAK2 [plasma membrane]
Where:
  IL12RB2:JAK2 = complex of JAK2, IL12RB2
  IL6ST:JAK1, JAK2, (TYK2) = complex of JAK1, JAK2, (TYK2), IL6ST
  JAK1, JAK2, (TYK2) = any of JAK1, JAK2, TYK2
  IL35:IL6ST:JAK1:IL12RB2:JAK2 = complex of IL12RB2:JAK2, IL35, IL6ST:JAK1, JAK2, (TYK2)
Evidence (PubMed): 22306691, 12829785
Followed by: step 5

Step 5. JAK2 and JAK1 activation after IL-35:IL35R interaction
Inputs: IL35:IL6ST:JAK1:IL12RB2:JAK2 [plasma membrane] + 2 ATP [cytosol]
Outputs: IL35:IL6ST:p-JAK1:IL12RB2:p-JAK2 [plasma membrane] + 2 ADP [cytosol]
Enzyme or catalyst: IL35:IL6ST:JAK1:IL12RB2:JAK2 [plasma membrane], transmembrane receptor protein tyrosine kinase activity (EC 2.7.10.1)
Where:
  IL35:IL6ST:p-JAK1:IL12RB2:p-JAK2 = complex of IL6ST:p-JAK1, IL35, IL12RB2:p-JAK2
  IL6ST:p-JAK1 = complex of p-JAK1, IL6ST
  p-JAK1: with phosphorylated residue
  IL12RB2:p-JAK2 = complex of p-JAK2, IL12RB2
  p-JAK2: with phosphorylated residue
Evidence (PubMed): 22306691, 22814351
Followed by: step 6

Step 6. STAT1 and STAT4 associate with IL12RB2:IL6ST receptor
Inputs: STAT4 [cytosol] + IL35:IL6ST:p-JAK1:IL12RB2:p-JAK2 [plasma membrane] + STAT1 [cytosol]
Outputs: IL35:IL6ST:p-JAK1:IL12RB2:p-JAK2:STAT1:STAT4 [plasma membrane]
Where:
  IL35:IL6ST:p-JAK1:IL12RB2:p-JAK2:STAT1:STAT4 = complex of STAT4, STAT1:IL12A:EBI3:IL6ST:p-JAK1:IL12RB2:p-JAK2
  STAT1:IL12A:EBI3:IL6ST:p-JAK1:IL12RB2:p-JAK2 = complex of IL35:IL6ST:p-JAK1:IL12RB2:p-JAK2, STAT1
Evidence (PubMed): 22306691
Followed by: step 7

Step 7. JAK1/JAK2 bound to IL12RB2:IL6ST receptor phosphorylates STAT1 and STAT4
Inputs: IL35:IL6ST:p-JAK1:IL12RB2:p-JAK2:STAT1:STAT4 [plasma membrane] + 2 ATP [cytosol]
Outputs: 2 ADP [cytosol] + IL35:IL6ST:p-JAK1:IL12RB2:p-JAK2:p-STAT1:p-STAT4 [plasma membrane]
Enzyme or catalyst: IL35:IL6ST:p-JAK1:IL12RB2:p-JAK2:STAT1:STAT4 [plasma membrane], transmembrane receptor protein tyrosine kinase activity (EC 2.7.10.1)
Where:
  IL35:IL6ST:p-JAK1:IL12RB2:p-JAK2:p-STAT1:p-STAT4 = complex of IL35:IL6ST:p-JAK1:IL12RB2:p-JAK2, p-STAT1, phospho-STAT4 {phosphorylated residue}
  p-STAT1: with phosphorylated residue
Evidence (PubMed): 24058793
Followed by: step 8

Step 8. p-STAT1 and p-STAT4 dissociate from IL12RB2:IL6ST receptor
Inputs: IL35:IL6ST:p-JAK1:IL12RB2:p-JAK2:p-STAT1:p-STAT4 [plasma membrane]
Outputs: IL35:IL6ST:p-JAK1:IL12RB2:p-JAK2 [plasma membrane] + p-STAT1:p-STAT4 [cytosol]
Where:
  p-STAT1:p-STAT4 = complex of p-STAT1, phospho-STAT4 {phosphorylated residue}
Evidence (PubMed): 22306691
Followed by: step 9

Step 9. p-STAT1:p-STAT4 translocates to the nucleus
Inputs: p-STAT1:p-STAT4 [cytosol]
Outputs: p-Y693-STAT4:p-Y701-STAT1 [nucleoplasm]
Where:
  p-Y693-STAT4:p-Y701-STAT1 = complex of phospho-STAT4 {O4'-phospho-L-tyrosine at 693}, phospho-STAT1(1-750) {O4'-phospho-L-tyrosine at 701}
Evidence (PubMed): 22306691, 22814351

Step 10. IL35 binds IL27RA:IL12RB2 receptor
Inputs: IL27RA:JAK1 [plasma membrane] + IL12RB2:JAK2 [plasma membrane] + IL35 [extracellular region]
Outputs: IL35:IL27RA:JAK1:IL12RB2:JAK2 [plasma membrane]
Where:
  IL27RA:JAK1 = complex of JAK1, IL27RA
  IL35:IL27RA:JAK1:IL12RB2:JAK2 = complex of IL27RA:JAK1, IL12RB2:JAK2, IL35
Evidence (PubMed): 15123646, 24743305, 24572363
Followed by: step 11

Step 11. JAK1,JAK2 bound to IL27RA:IL12RB2 receptor are phosphorylated
Inputs: IL35:IL27RA:JAK1:IL12RB2:JAK2 [plasma membrane] + 2 ATP [cytosol]
Outputs: 2 ADP [cytosol] + IL35:IL27RA:p-JAK1:IL12RB2:p-JAK2 [plasma membrane]
Where:
  IL35:IL27RA:p-JAK1:IL12RB2:p-JAK2 = complex of IL27RA:p-JAK1, IL12RB2:p-JAK2, IL35
  IL27RA:p-JAK1 = complex of p-JAK1, IL27RA
Evidence (PubMed): 24743305, 22520844, 24572363
Followed by: step 12

Step 12. STAT1,STAT3 associate with IL27RA:IL12RB2 receptor
Inputs: IL35:IL27RA:p-JAK1:IL12RB2:p-JAK2 [plasma membrane] + STAT3 [cytosol] + STAT1 [cytosol]
Outputs: IL35:IL27RA:p-JAK1:IL12RB2:p-JAK2:STAT1:STAT3 [plasma membrane]
Where:
  IL35:IL27RA:p-JAK1:IL12RB2:p-JAK2:STAT1:STAT3 = complex of IL12A:EBI3:IL12RB2:p-JAK1:IL27RA:p-JAK2, STAT3, STAT1
  IL12A:EBI3:IL12RB2:p-JAK1:IL27RA:p-JAK2 = complex of p-JAK2, IL12RB2, p-JAK1, IL35, IL27RA
Evidence (PubMed): 24743305, 24572363
Followed by: step 13

Step 13. JAK1,JAK2 bound to IL27RA:IL12RB2 receptor phosphorylate STAT1,STAT3
Inputs: 2 ATP [cytosol] + IL35:IL27RA:p-JAK1:IL12RB2:p-JAK2:STAT1:STAT3 [plasma membrane]
Outputs: 2 ADP [cytosol] + IL-35:IL27RA:p-JAK1:IL12RB2:p-JAK2:p-STAT1:p-STAT3 [plasma membrane]
Where:
  IL-35:IL27RA:p-JAK1:IL12RB2:p-JAK2:p-STAT1:p-STAT3 = complex of IL12A:EBI3:IL12RB2:p-JAK1:IL27RA:p-JAK2, p-STAT1, phospho-STAT3(2-770) {phosphorylated residue}
Evidence (PubMed): 24743305, 22520844, 24572363
Followed by: step 14

Step 14. p-STAT1, p-STAT3 dissociate from IL27RA:IL12RB2 receptor
Inputs: IL-35:IL27RA:p-JAK1:IL12RB2:p-JAK2:p-STAT1:p-STAT3 [plasma membrane]
Outputs: p-STAT1 [cytosol] + IL35:IL27RA:p-JAK1:IL12RB2:p-JAK2 [plasma membrane] + phospho-STAT3(2-770) {phosphorylated residue} [cytosol]
Evidence (PubMed): 24743305, 24572363

Step 15. IL35 binds IL12RB2:IL12RB2 receptor
Inputs: 2 IL12RB2:JAK2 [plasma membrane] + IL35 [extracellular region]
Outputs: IL35:(IL12RB2:JAK2 dimer) [plasma membrane]
Where:
  IL35:(IL12RB2:JAK2 dimer) = complex of 2 IL12RB2:JAK2, IL35
Evidence (PubMed): 22306691, 15123646, 12829785
Followed by: step 16

Step 16. JAK2 in IL12RB2:IL12RB2 receptor is phosphorylated
Inputs: 2 ATP [cytosol] + IL35:(IL12RB2:JAK2 dimer) [plasma membrane]
Outputs: 2 ADP [cytosol] + IL35:(IL12RB2:p-JAK2) dimer [plasma membrane]
Where:
  IL35:(IL12RB2:p-JAK2) dimer = complex of 2 p-JAK2, IL12RB2, 2 IL35
Evidence (PubMed): 22306691, 22520844
Followed by: step 17

Step 17. STAT4 binds IL12RB2:IL12RB2
Inputs: STAT4 [cytosol] + IL35:(IL12RB2:p-JAK2) dimer [plasma membrane]
Outputs: IL35:(IL12RB2:p-JAK2) dimer:STAT4 [plasma membrane]
Where:
  IL35:(IL12RB2:p-JAK2) dimer:STAT4 = complex of STAT4, IL35:(IL12RB2:p-JAK2) dimer
Evidence (PubMed): 22306691
Followed by: step 18

Step 18. JAK2 bound to IL12RB2:IL12RB2 phosphorylate STAT4
Inputs: IL35:(IL12RB2:p-JAK2) dimer:STAT4 [plasma membrane] + ATP [cytosol]
Outputs: ADP [cytosol] + IL35:(IL12RB2:p-JAK2) dimer:p-STAT4 [plasma membrane]
Enzyme or catalyst: IL35:(IL12RB2:p-JAK2) dimer:STAT4 [plasma membrane], protein tyrosine kinase activity (active unit: p-JAK2) (EC 2.7.10.2)
Where:
  IL35:(IL12RB2:p-JAK2) dimer:p-STAT4 = complex of IL35:(IL12RB2:p-JAK2) dimer, phospho-STAT4 {phosphorylated residue}
Evidence (PubMed): 22306691, 22520844, 16324152
Followed by: step 19

Step 19. p-STAT4 dissociates from IL12RB2:IL12RB2 receptor
Inputs: IL35:(IL12RB2:p-JAK2) dimer:p-STAT4 [plasma membrane]
Outputs: IL35:(IL12RB2:p-JAK2) dimer [plasma membrane] + phospho-STAT4 {phosphorylated residue} [cytosol]
Evidence (PubMed): 22306691

Step 20. IL35 binds IL6ST:IL6ST receptor
Inputs: 2 IL6ST:JAK1, JAK2, (TYK2) [plasma membrane] + IL35 [extracellular region]
Outputs: IL-35:(IL6ST:JAK1:JAK2) dimer [plasma membrane]
Where:
  IL-35:(IL6ST:JAK1:JAK2) dimer = complex of 2 IL6ST:JAK1, JAK2, (TYK2), IL35
Evidence (PubMed): 22306691, 15123646, 12829785
Followed by: step 21

Step 21. JAK1/JAK2/TYK2 bound to IL6ST:IL6ST are phosphorylated
Inputs: 2 ATP [cytosol] + IL-35:(IL6ST:JAK1:JAK2) dimer [plasma membrane]
Outputs: 2 ADP [cytosol] + IL35:(IL6ST:p-JAK1:p-JAK2:p-TYK2) dimer [plasma membrane]
Where:
  IL35:(IL6ST:p-JAK1:p-JAK2:p-TYK2) dimer = complex of 2 IL6ST:p-JAK1:p-JAK2:p-TYK2, IL35
  IL6ST:p-JAK1:p-JAK2:p-TYK2 = complex of IL6ST, p-JAK1,p-JAK2,p-TYK2
  p-JAK1,p-JAK2,p-TYK2 = any of p-JAK1, p-JAK2, p-TYK2
  p-TYK2: with phosphorylated residue
Evidence (PubMed): 22306691
Followed by: step 22

Step 22. STAT1 associates with IL6ST:IL6ST
Inputs: IL-35:(IL6ST:p-JAK1:p-JAK2) dimer [plasma membrane] + STAT1 [cytosol]
Outputs: IL-35:(IL6ST:p-JAK1:p-JAK2) dimer: STAT1 [plasma membrane]
Where:
  IL-35:(IL6ST:p-JAK1:p-JAK2) dimer = complex of 2 p-JAK2, 2 p-JAK1, IL35, 2 IL6ST
  IL-35:(IL6ST:p-JAK1:p-JAK2) dimer: STAT1 = complex of IL-35:(IL6ST:p-JAK1:p-JAK2) dimer, STAT1
Evidence (PubMed): 22306691
Followed by: step 23

Step 23. JAK1/JAK2/TYK2 bound to IL6ST:IL6ST phosphorylate STAT1
Inputs: IL-35:(IL6ST:p-JAK1:p-JAK2) dimer: STAT1 [plasma membrane] + ATP [cytosol]
Outputs: ADP [cytosol] + IL-35:(IL6ST:p-JAK1:p-JAK2) dimer:p-STAT1 [plasma membrane]
Where:
  IL-35:(IL6ST:p-JAK1:p-JAK2) dimer:p-STAT1 = complex of p-STAT1, IL-35:(IL6ST:p-JAK1:p-JAK2) dimer
Evidence (PubMed): 22306691, 22520844
Followed by: step 24

Step 24. p-STAT1 dissociates from IL6ST:IL6ST
Inputs: IL-35:(IL6ST:p-JAK1:p-JAK2) dimer:p-STAT1 [plasma membrane]
Outputs: p-STAT1 [cytosol] + IL-35:(IL6ST:p-JAK1:p-JAK2) dimer [plasma membrane]
Evidence (PubMed): 22306691

Members (12): CANX, EBI3, IL12A, IL12RB2, IL27RA, IL6ST, JAK1, JAK2, STAT1, STAT3, STAT4, TYK2